Regulon: 29814.t000028 targets
Species: Ricinus communis
Database: PlantRegMap
Method: promoter scan with the factor's binding motif, no further support

Genes with the motif in their promoter (1304):
27384.t000003, 27390.t000001, 27391.t000005, 27394.t000008, 27397.t000001, 27409.t000001, 27409.t000002, 27423.t000001, 27431.t000004, 27438.t000001, 27440.t000001, 27440.t000002, 27442.t000002, 27444.t000003, 27444.t000004, 27446.t000025, 27451.t000006, 27462.t000002, 27464.t000003, 27472.t000005, 27472.t000008, 27472.t000011, 27472.t000020, 27473.t000001, 27477.t000002,
27477.t000003, 27477.t000005, 27477.t000007, 27477.t000008, 27481.t000001, 27481.t000002, 27481.t000004, 27489.t000001, 27490.t000001, 27490.t000002, 27496.t000004, 27509.t000003, 27518.t000003, 27530.t000002, 27530.t000004, 27538.t000003, 27543.t000005, 27556.t000001, 27558.t000001, 27567.t000002, 27567.t000003, 27567.t000004, 27571.t000001, 27571.t000003, 27571.t000004,
27575.t000001, 27575.t000002, 27580.t000001, 27580.t000002, 27586.t000002, 27605.t000002, 27605.t000003, 27608.t000001, 27608.t000002, 27613.t000003, 27613.t000022, 27619.t000001, 27629.t000002, 27637.t000005, 27645.t000001, 27645.t000002, 27653.t000001, 27653.t000002, 27654.t000003, 27659.t000001, 27659.t000003, 27668.t000004, 27669.t000001, 27672.t000001, 27672.t000002,
27672.t000003, 27674.t000001, 27674.t000002, 27687.t000001, 27699.t000013, 27712.t000001, 27712.t000003, 27749.t000004, 27749.t000005, 27766.t000006, 27777.t000019, 27798.t000005, 27810.t000035, 27812.t000001, 27823.t000001, 27823.t000002, 27839.t000003, 27839.t000004, 27883.t000003, 27883.t000005, 27893.t000007, 27923.t000002, 27923.t000003, 27923.t000004, 27924.t000002,
27924.t000003, 27939.t000001, 27940.t000008, 27942.t000007, 27955.t000020, 27960.t000002, 27961.t000002, 27983.t000004, 27985.t000001, 28003.t000004, 28003.t000005, 28003.t000006, 28003.t000007, 28020.t000001, 28043.t000002, 28043.t000003, 28065.t000001, 28065.t000005, 28072.t000001, 28081.t000002, 28082.t000003, 28082.t000005, 28094.t000003, 28110.t000001, 28119.t000001,
28156.t000002, 28162.t000005, 28162.t000006, 28166.t000024, 28166.t000051, 28176.t000004, 28179.t000003, 28192.t000012, 28202.t000006, 28231.t000001, 28231.t000002, 28231.t000003, 28255.t000002, 28287.t000001, 28306.t000003, 28312.t000005, 28313.t000001, 28320.t000003, 28323.t000002, 28323.t000003, 28325.t000001, 28333.t000004, 28334.t000002, 28346.t000001, 28348.t000003,
28382.t000002, 28403.t000003, 28435.t000001, 28435.t000002, 28452.t000003, 28466.t000001, 28466.t000002, 28466.t000004, 28466.t000005, 28492.t000010, 28493.t000002, 28496.t000003, 28498.t000004, 28506.t000003, 28525.t000010, 28532.t000002, 28537.t000001, 28545.t000001, 28550.t000002, 28554.t000004, 28577.t000001, 28577.t000002, 28591.t000001, 28592.t000006, 28592.t000011,
28596.t000001, 28596.t000002, 28596.t000003, 28629.t000029, 28650.t000008, 28675.t000002, 28694.t000028, 28702.t000001, 28702.t000002, 28740.t000001, 28751.t000001, 28767.t000001, 28768.t000001, 28768.t000002, 28768.t000005, 28815.t000003, 28815.t000004, 28839.t000002, 28851.t000004, 28858.t000001, 28858.t000002, 28859.t000005, 28901.t000003, 28913.t000001, 28918.t000002,
28920.t000002, 28920.t000003, 28941.t000003, 28944.t000004, 28946.t000001, 28946.t000002, 28961.t000001, 28962.t000007, 28962.t000010, 28964.t000002, 28966.t000009, 28967.t000001, 28971.t000001, 28991.t000002, 28992.t000002, 28996.t000001, 29002.t000006, 29004.t000004, 29017.t000002, 29017.t000003, 29029.t000003, 29029.t000004, 29029.t000006, 29031.t000002, 29031.t000005,
29031.t000006, 29033.t000003, 29033.t000004, 29056.t000002, 29056.t000004, 29056.t000005, 29067.t000001, 29090.t000003, 29095.t000001, 29096.t000001, 29096.t000002, 29096.t000004, 29100.t000003, 29100.t000008, 29104.t000001, 29119.t000003, 29119.t000004, 29126.t000001, 29132.t000001, 29138.t000002, 29176.t000002, 29180.t000001, 29196.t000002, 29196.t000003, 29207.t000001,
29207.t000003, 29221.t000001, 29232.t000001, 29236.t000002, 29238.t000002, 29263.t000005, 29271.t000001, 29271.t000004, 29288.t000001, 29333.t000032, 29381.t000001, 29392.t000001, 29411.t000001, 29411.t000002, 29576.t000010, 29584.t000016, 29586.t000003, 29586.t000022, 29589.t000073, 29590.t000002, 29591.t000002, 29615.t000013, 29619.t000014, 29625.t000017, 29625.t000049,
29629.t000075, 29634.t000007, 29635.t000001, 29641.t000022, 29647.t000049, 29647.t000089, 29647.t000092, 29648.t000021, 29648.t000094, 29648.t000106, 29650.t000001, 29656.t000019, 29661.t000014, 29679.t000013, 29680.t000046, 29686.t000005, 29687.t000038, 29693.t000063, 29701.t000016, 29706.t000039, 29706.t000058, 29709.t000003, 29709.t000019, 29709.t000035, 29726.t000027,
29726.t000099, 29726.t000152, 29729.t000037, 29736.t000042, 29736.t000054, 29736.t000065, 29736.t000095, 29737.t000065, 29738.t000023, 29739.t000166, 29742.t000026, 29745.t000021, 29747.t000036, 29749.t000005, 29751.t000047, 29756.t000033, 29758.t000024, 29758.t000040, 29761.t000004, 29767.t000007, 29772.t000001, 29780.t000007, 29780.t000077, 29784.t000003, 29788.t000011,
29790.t000025, 29794.t000024, 29794.t000197, 29801.t000031, 29801.t000119, 29801.t000170, 29805.t000002, 29822.t000046, 29822.t000095, 29822.t000101, 29822.t000136, 29822.t000169, 29822.t000182, 29823.t000013, 29825.t000018, 29830.t000087, 29838.t000038, 29841.t000116, 29842.t000053, 29843.t000008, 29844.t000039, 29844.t000071, 29844.t000105, 29848.t000072, 29848.t000154,
29851.t000021, 29851.t000100, 29851.t000133, 29877.t000006, 29881.t000004, 29881.t000005, 29883.t000005, 29883.t000037, 29883.t000046, 29883.t000098, 29889.t000103, 29907.t000004, 29907.t000006, 29907.t000008, 29908.t000095, 29908.t000121, 29908.t000167, 29908.t000285, 29912.t000083, 29912.t000136, 29912.t000137, 29912.t000279, 29917.t000064, 29921.t000002, 29927.t000026,
29929.t000013, 29929.t000090, 29933.t000062, 29948.t000030, 29949.t000003, 29950.t000013, 29950.t000014, 29950.t000044, 29968.t000027, 29983.t000100, 29986.t000010, 29986.t000049, 30000.t000014, 30005.t000009, 30005.t000049, 30008.t000016, 30018.t000011, 30024.t000065, 30028.t000001, 30055.t000055, 30057.t000002, 30059.t000012, 30061.t000007, 30063.t000034, 30068.t000134,
30071.t000026, 30074.t000031, 30074.t000034, 30076.t000230, 30078.t000010, 30078.t000050, 30089.t000016, 30099.t000021, 30099.t000054, 30111.t000035, 30114.t000006, 30115.t000021, 30128.t000011, 30128.t000053, 30128.t000103, 30128.t000153, 30128.t000154, 30128.t000422, 30129.t000009, 30129.t000026, 30131.t000004, 30131.t000161, 30131.t000383, 30131.t000419, 30136.t000019,
30137.t000008, 30138.t000087, 30138.t000088, 30138.t000112, 30138.t000154, 30138.t000217, 30138.t000218, 30143.t000014, 30146.t000022, 30146.t000154, 30147.t000072, 30147.t000074, 30147.t000087, 30147.t000193, 30147.t000263, 30147.t000459, 30147.t000493, 30147.t000520, 30147.t000673, 30147.t000711, 30148.t000001, 30152.t000065, 30162.t000028, 30169.t000117, 30169.t000193,
30169.t000228, 30169.t000265, 30169.t000322, 30170.t000196, 30170.t000237, 30170.t000344, 30170.t000363, 30170.t000526, 30170.t000538, 30174.t000012, 30174.t000070, 30174.t000106, 30174.t000107, 30174.t000220, 30174.t000267, 30174.t000497, 30174.t000532, 30174.t000563, 30178.t000042, 30183.t000034, 30190.t000199, 30190.t000214, 30190.t000239, 30190.t000336, 30190.t000340,
30190.t000518, 30190.t000546, 30192.t000012, 30198.t000036, 30204.t000096, 30205.t000011, 30205.t000042, 30213.t000009, 30217.t000010, 30225.t000050, 30236.t000001, 30236.t000002, 30240.t000001, 30246.t000001, 30265.t000002, 30274.t000001, 30300.t000001, 30302.t000001, 30312.t000001, 30354.t000001, 30355.t000002, 30357.t000001, 30360.t000001, 30363.t000001, 30374.t000001,
30388.t000001, 30389.t000001, 30420.t000001, 30420.t000002, 30421.t000001, 30421.t000002, 30428.t000001, 30440.t000001, 30440.t000003, 30444.t000001, 30445.t000001, 30445.t000002, 30450.t000001, 30520.t000001, 30520.t000002, 30521.t000001, 30521.t000003, 30544.t000001, 30549.t000001, 30552.t000002, 30561.t000001, 30561.t000002, 30564.t000001, 30575.t000001, 30597.t000001,
30597.t000003, 30598.t000001, 30604.t000001, 30606.t000001, 30607.t000001, 30607.t000002, 30633.t000002, 30645.t000001, 30652.t000001, 30652.t000002, 30658.t000001, 30658.t000002, 30659.t000001, 30674.t000001, 30683.t000001, 30683.t000002, 30685.t000002, 30694.t000001, 30725.t000001, 30725.t000002, 30726.t000002, 30726.t000003, 30730.t000002, 30733.t000001, 30750.t000001,
30756.t000001, 30756.t000002, 30756.t000003, 30762.t000002, 30766.t000001, 30771.t000001, 30784.t000002, 30833.t000001, 30836.t000001, 30848.t000001, 30848.t000002, 30853.t000001, 30889.t000001, 30893.t000001, 30898.t000001, 30901.t000002, 30901.t000003, 30903.t000001, 30903.t000003, 30912.t000002, 30926.t000001, 30929.t000002, 30935.t000002, 30936.t000001, 30936.t000002,
30936.t000003, 30962.t000001, 30966.t000001, 30966.t000002, 30976.t000001, 30976.t000002, 30992.t000001, 31009.t000002, 31012.t000002, 31012.t000003, 31015.t000001, 31036.t000002, 31053.t000001, 31058.t000001, 31058.t000002, 31062.t000001, 31063.t000002, 31077.t000002, 31081.t000001, 31081.t000002, 31082.t000001, 31082.t000002, 31083.t000003, 31084.t000002, 31086.t000001,
31092.t000001, 31099.t000001, 31127.t000001, 31127.t000002, 31139.t000001, 31141.t000001, 31143.t000001, 31153.t000001, 31163.t000001, 31167.t000002, 31171.t000001, 31179.t000002, 31185.t000001, 31187.t000002, 31187.t000003, 31190.t000002, 31208.t000001, 31210.t000002, 31270.t000001, 31270.t000002, 31272.t000001, 31293.t000002, 31304.t000001, 31306.t000001, 31331.t000001,
31339.t000002, 31341.t000001, 31343.t000001, 31343.t000002, 31345.t000001, 31379.t000001, 31379.t000002, 31388.t000001, 31392.t000002, 31403.t000001, 31409.t000002, 31419.t000001, 31422.t000001, 31422.t000002, 31435.t000001, 31440.t000001, 31443.t000001, 31451.t000002, 31457.t000001, 31470.t000001, 31471.t000002, 31475.t000001, 31475.t000002, 31495.t000001, 31556.t000002,
31557.t000002, 31560.t000001, 31562.t000001, 31562.t000002, 31563.t000002, 31587.t000001, 31601.t000001, 31608.t000001, 31618.t000002, 31618.t000003, 31624.t000001, 31632.t000002, 31644.t000002, 31655.t000001, 31678.t000001, 31679.t000001, 31691.t000001, 31720.t000002, 31730.t000001, 31742.t000001, 31743.t000001, 31743.t000002, 31745.t000002, 31773.t000001, 31773.t000002,
31778.t000001, 31778.t000002, 31795.t000001, 31863.t000001, 31867.t000001, 31890.t000001, 31910.t000001, 31921.t000001, 31935.t000001, 31965.t000002, 31967.t000002, 31969.t000002, 32027.t000001, 32027.t000002, 32049.t000001, 32085.t000001, 32123.t000001, 32143.t000001, 32146.t000002, 32147.t000001, 32164.t000001, 32164.t000002, 32171.t000001, 32213.t000001, 32213.t000002,
32236.t000001, 32236.t000002, 32240.t000001, 32244.t000001, 32269.t000001, 32289.t000002, 32291.t000002, 32300.t000002, 32307.t000001, 32336.t000002, 32353.t000002, 32353.t000003, 32354.t000001, 32381.t000001, 32381.t000002, 32382.t000001, 32382.t000002, 32382.t000004, 32414.t000001, 32439.t000001, 32450.t000001, 32463.t000001, 32463.t000002, 32479.t000001, 32480.t000001,
32492.t000002, 32509.t000001, 32531.t000001, 32556.t000001, 32568.t000001, 32603.t000001, 32604.t000001, 32615.t000001, 32622.t000001, 32630.t000001, 32649.t000002, 32713.t000001, 32735.t000001, 32742.t000002, 32749.t000001, 32758.t000001, 32759.t000001, 32761.t000001, 32769.t000001, 32775.t000002, 32780.t000001, 32780.t000002, 32828.t000001, 32857.t000001, 32859.t000002,
32859.t000003, 32870.t000002, 32871.t000001, 32887.t000001, 32898.t000001, 32901.t000001, 32978.t000001, 32984.t000001, 32999.t000002, 33005.t000001, 33005.t000002, 33018.t000001, 33029.t000001, 33031.t000002, 33053.t000001, 33053.t000002, 33097.t000002, 33100.t000001, 33134.t000001, 33161.t000002, 33204.t000001, 33210.t000002, 33220.t000001, 33231.t000001, 33255.t000001,
33259.t000001, 33261.t000002, 33264.t000001, 33264.t000002, 33309.t000002, 33312.t000002, 33328.t000001, 33374.t000002, 33377.t000002, 33382.t000001, 33387.t000002, 33388.t000001, 33410.t000001, 33412.t000001, 33412.t000002, 33432.t000001, 33451.t000001, 33451.t000002, 33451.t000003, 33454.t000002, 33463.t000002, 33464.t000002, 33481.t000001, 33486.t000001, 33491.t000001,
33496.t000001, 33496.t000002, 33507.t000001, 33510.t000001, 33526.t000002, 33544.t000002, 33554.t000002, 33566.t000002, 33569.t000001, 33569.t000002, 33580.t000001, 33591.t000001, 33627.t000001, 33632.t000001, 33645.t000001, 33674.t000001, 33674.t000002, 33681.t000001, 33681.t000002, 33698.t000001, 33699.t000001, 33748.t000002, 33749.t000001, 33749.t000002, 33772.t000002,
33819.t000003, 33821.t000001, 33821.t000002, 33863.t000001, 33863.t000002, 33874.t000001, 33878.t000002, 33907.t000002, 33943.t000001, 33947.t000001, 33958.t000001, 33960.t000002, 33987.t000001, 34013.t000002, 34023.t000001, 34046.t000001, 34120.t000001, 34120.t000002, 34129.t000001, 34153.t000001, 34155.t000002, 34163.t000001, 34163.t000002, 34172.t000001, 34178.t000001,
34253.t000001, 34254.t000001, 34254.t000002, 34259.t000001, 34270.t000001, 34327.t000001, 34330.t000001, 34330.t000002, 34359.t000001, 34377.t000001, 34377.t000002, 34382.t000002, 34387.t000001, 34387.t000002, 34387.t000003, 34404.t000002, 34416.t000001, 34419.t000002, 34439.t000001, 34439.t000002, 34446.t000001, 34453.t000001, 34473.t000001, 34488.t000001, 34537.t000001,
34550.t000001, 34577.t000002, 34589.t000001, 34605.t000002, 34608.t000001, 34620.t000001, 34714.t000003, 34719.t000001, 34734.t000001, 34734.t000002, 34734.t000003, 34735.t000002, 34741.t000001, 34741.t000002, 34804.t000001, 34806.t000001, 34823.t000001, 34823.t000002, 34826.t000001, 34826.t000002, 34832.t000002, 34857.t000001, 34875.t000001, 34880.t000001, 34900.t000001,
34920.t000001, 34920.t000002, 34920.t000003, 34937.t000001, 34947.t000001, 34947.t000002, 34973.t000001, 34979.t000001, 35002.t000001, 35005.t000001, 35033.t000001, 35039.t000001, 35043.t000001, 35043.t000002, 35045.t000001, 35072.t000001, 35081.t000001, 35088.t000001, 35088.t000002, 35094.t000001, 35094.t000002, 35096.t000001, 35096.t000002, 35102.t000001, 35102.t000002,
35192.t000001, 35193.t000001, 35209.t000001, 35209.t000002, 35220.t000003, 35261.t000002, 35286.t000001, 35316.t000001, 35319.t000001, 35328.t000002, 35351.t000001, 35386.t000001, 35396.t000001, 35396.t000002, 35429.t000001, 35443.t000001, 35462.t000001, 35462.t000002, 35464.t000001, 35489.t000001, 35492.t000001, 35518.t000001, 35620.t000002, 35645.t000001, 35645.t000002,
35647.t000001, 35670.t000001, 35681.t000001, 35690.t000001, 35692.t000001, 35711.t000001, 35734.t000001, 35738.t000001, 35751.t000002, 35753.t000001, 35769.t000001, 35782.t000001, 35793.t000001, 35800.t000001, 35800.t000002, 35818.t000001, 35826.t000002, 35852.t000001, 35861.t000001, 35869.t000001, 35878.t000002, 35878.t000003, 35885.t000002, 35885.t000003, 35908.t000002,
35909.t000001, 35912.t000002, 35913.t000002, 35923.t000002, 35938.t000001, 35950.t000003, 35992.t000001, 36002.t000002, 36009.t000001, 36017.t000001, 36019.t000001, 36019.t000002, 36019.t000003, 36028.t000001, 36028.t000002, 36032.t000001, 36055.t000001, 36057.t000001, 36096.t000001, 36097.t000001, 36109.t000001, 36118.t000001, 36128.t000001, 36209.t000001, 36431.t000001,
36650.t000001, 36685.t000001, 36787.t000001, 36806.t000001, 36889.t000002, 36924.t000001, 37083.t000001, 37151.t000001, 37151.t000002, 37151.t000003, 37319.t000001, 37576.t000001, 37576.t000002, 37595.t000001, 37684.t000001, 37690.t000002, 37768.t000001, 37768.t000002, 37864.t000002, 37924.t000001, 38001.t000001, 38140.t000001, 38205.t000001, 38306.t000001, 38390.t000001,
38390.t000002, 38404.t000002, 38705.t000002, 38705.t000003, 38781.t000001, 38850.t000001, 39040.t000001, 39047.t000001, 39251.t000001, 39251.t000002, 39284.t000001, 39417.t000001, 39444.t000001, 39448.t000001, 39448.t000002, 39480.t000001, 39515.t000001, 39562.t000001, 39578.t000001, 39581.t000001, 39672.t000001, 39802.t000001, 39860.t000002, 39869.t000001, 39903.t000001,
39934.t000001, 40142.t000001, 40142.t000002, 40185.t000002, 40218.t000001, 40233.t000001, 40362.t000001, 40411.t000002, 40587.t000001, 40709.t000002, 40772.t000001, 40772.t000003, 40922.t000001, 41042.t000001, 41069.t000001, 41090.t000001, 41255.t000001, 41408.t000001, 41420.t000001, 41434.t000002, 41538.t000001, 41870.t000001, 42000.t000002, 42033.t000001, 42064.t000002,
42068.t000001, 42326.t000001, 42326.t000002, 42338.t000001, 42364.t000001, 42364.t000002, 42645.t000001, 42666.t000001, 42682.t000001, 42726.t000001, 42789.t000001, 42870.t000001, 42870.t000002, 42875.t000001, 42976.t000001, 43147.t000001, 43315.t000001, 43325.t000001, 43447.t000002, 43471.t000001, 43526.t000001, 43949.t000002, 44011.t000002, 44017.t000001, 44217.t000001,
44321.t000001, 44413.t000001, 44546.t000002, 44673.t000001, 44738.t000001, 44742.t000001, 44773.t000001, 44776.t000001, 44878.t000001, 44918.t000001, 45136.t000001, 45136.t000002, 45140.t000001, 45228.t000001, 45277.t000001, 45450.t000001, 45655.t000001, 45681.t000002, 45703.t000001, 45878.t000001, 45925.t000001, 46106.t000001, 46385.t000002, 46556.t000001, 46755.t000001,
46834.t000001, 46946.t000001, 46951.t000001, 47025.t000001, 47132.t000001, 47198.t000001, 47217.t000001, 47221.t000001, 47315.t000001, 47367.t000001, 47398.t000001, 47432.t000001, 47630.t000001, 47690.t000001, 47724.t000001, 47831.t000001, 48030.t000001, 48072.t000001, 48128.t000001, 48140.t000001, 48204.t000001, 48267.t000002, 48361.t000001, 48361.t000002, 48414.t000001,
48423.t000001, 48636.t000001, 48663.t000002, 48817.t000002, 48823.t000001, 49026.t000001, 49085.t000001, 49169.t000001, 49169.t000002, 49355.t000002, 49681.t000001, 49906.t000001, 50131.t000002, 50182.t000002, 50184.t000001, 50227.t000002, 50329.t000001, 50435.t000001, 50522.t000001, 50636.t000001, 50794.t000001, 50826.t000002, 50834.t000001, 50857.t000001, 50873.t000002,
50975.t000002, 50984.t000001, 51000.t000002, 51011.t000001, 51102.t000001, 51171.t000001, 51198.t000001, 51329.t000001, 51359.t000001, 51430.t000001, 51430.t000002, 51468.t000002, 51529.t000001, 51554.t000003, 51585.t000001, 51960.t000002, 52016.t000001, 52266.t000001, 52469.t000001, 52913.t000001, 52918.t000001, 53212.t000001, 53229.t000001, 53360.t000001, 53572.t000001,
53615.t000001, 53691.t000001, 54272.t000001, 54281.t000001, 54332.t000002, 54388.t000001, 54390.t000001, 54425.t000001, 54425.t000002, 54522.t000002, 54724.t000001, 54757.t000001, 54757.t000002, 54768.t000001, 54885.t000001, 54885.t000002, 54921.t000001, 54956.t000001, 54962.t000001, 54962.t000002, 54992.t000001, 55040.t000002, 55084.t000001, 55084.t000002, 55098.t000001,
55175.t000001, 55214.t000001, 55459.t000002, 55526.t000001, 55548.t000001, 55556.t000002, 55661.t000002, 55693.t000002, 55768.t000003, 55768.t000004, 55775.t000001, 55831.t000001, 55879.t000001, 55879.t000002, 55946.t000001, 56001.t000001, 56141.t000001, 56170.t000001, 56315.t000001, 56354.t000001, 56393.t000001, 56393.t000002, 56611.t000001, 56611.t000002, 56611.t000003,
56615.t000001, 56647.t000002, 56652.t000001, 56853.t000001, 56853.t000002, 56937.t000001, 56992.t000001, 57069.t000001, 57238.t000001, 57265.t000001, 57280.t000001, 57300.t000001, 57381.t000001, 57411.t000002, 57574.t000002, 57574.t000003, 57796.t000001, 57956.t000002, 58128.t000001, 58470.t000001, 58479.t000001, 58580.t000002, 58658.t000001, 58671.t000002, 58778.t000001,
58811.t000001, 58830.t000001, 58844.t000001, 58857.t000001, 58861.t000001, 58916.t000001, 58916.t000002, 59109.t000001, 59110.t000001, 59152.t000001, 59334.t000002, 59435.t000001, 59466.t000002, 59498.t000001, 59552.t000001, 59570.t000001, 59574.t000001, 59781.t000001, 59806.t000001, 59806.t000002, 59848.t000001, 59948.t000001, 60030.t000001, 60098.t000001, 60098.t000002,
60240.t000001, 60276.t000001, 60276.t000002, 60296.t000001
